Organism: Davidia involucrata
Source: MapMan bin assignment (PLAZA 5.0)

Genes assigned to this bin (1):
- Dinv15808

MapMan bin: DNA damage response > DNA repair polymerase activities > DNA polymerase kappa (POLK)
Identifier: 14.2.3
Parent bin: DNA damage response > DNA repair polymerase activities
